Fatty acid beta-oxidation in Flavobacterium rhamnosiphilum

Class: Lipid metabolism. Proteins placed by automatic annotation (unreviewed entries).

Member: 3-hydroxyacyl-CoA dehydrogenase (EC 1.1.1.35). Genes: E0I26_15305 (A0A4R5F3C1)
  a (3S)-3-hydroxyacyl-CoA + NAD(+) = a 3-oxoacyl-CoA + NADH + H(+) [RHEA:22432]
